superpathway of geranylgeranyldiphosphate biosynthesis I (via mevalonate)

Organism: Streptococcus pneumoniae D39
Source: SPNE373153Cyc 17.0 (computationally predicted pathway/genome database)

Reaction steps:
[trans, trans-farnesyl diphosphate biosynthesis]
1. isopentenyl diphosphate <=> dimethylallyl diphosphate (EC 5.3.3.2; IPPISOM-RXN)
   enzyme: isopentenyl pyrophosphate isomerase, encoded by fni (SPD_0349); located in cytoplasm
2. dimethylallyl diphosphate + isopentenyl diphosphate => geranyl diphosphate + diphosphate (EC 2.5.1.1; GPPSYN-RXN)
   enzyme: dimethylallyltranstransferase, encoded by ispA (SPD_1065); located in cytoplasm; evidence: computational, PMID 15189570
3. geranyl diphosphate + isopentenyl diphosphate => (2E,6E)-farnesyl diphosphate + diphosphate (EC 2.5.1.10; FPPSYN-RXN)
   enzyme: geranyltranstransferase, encoded by ispA (SPD_1065); located in cytoplasm
[mevalonate pathway I]
4. 2 acetyl-CoA => acetoacetyl-CoA + coenzyme A (EC 2.3.1.9; ACETYL-COA-ACETYLTRANSFER-RXN)
   no enzyme is linked to this step in the database
5. acetoacetyl-CoA + H2O + acetyl-CoA => H+ + coenzyme A + (S)-3-hydroxy-3-methylglutaryl-CoA (EC 2.3.3.10; HYDROXYMETHYLGLUTARYL-COA-SYNTHASE-RXN)
   enzyme: hydroxymethylglutaryl-CoA synthase, encoded by mvaS (SPD_1537); located in unknown space
6. 2 H+ + 2 NADPH + (S)-3-hydroxy-3-methylglutaryl-CoA => 2 NADP+ + coenzyme A + (R)-mevalonate (EC 1.1.1.34; 1.1.1.34-RXN)
   enzyme: 3-hydroxy-3-methylglutaryl-coenzyme A reductase, encoded by SPD_1536; located in cytoplasm; evidence: computational, PMID 15189570
7. (R)-mevalonate + ATP => H+ + mevalonate-5-phosphate + ADP (EC 2.7.1.36; MEVALONATE-KINASE-RXN)
   enzyme: mevalonate kinase, encoded by mvk (SPD_0346); located in cytoplasm
8. mevalonate-5-phosphate + ATP => mevalonate-diphosphate + ADP (EC 2.7.4.2; PHOSPHOMEVALONATE-KINASE-RXN)
   enzyme: phosphomevalonate kinase, encoded by mvaK2 (SPD_0348); located in cytoplasm
9. mevalonate-diphosphate + ATP => isopentenyl diphosphate + CO2 + ADP + phosphate (EC 4.1.1.33; DIPHOSPHOMEVALONTE-DECARBOXYLASE-RXN)
   enzyme: diphosphomevalonate decarboxylase, encoded by mvaD (SPD_0347); located in cytoplasm

Genes (7): fni, ispA, mvaS, SPD_1536, mvk, mvaK2, mvaD

Identifier: PWY-5910
Synonyms: GGPP biosynthesis
Pathway class: Geranylgeranyl Diphosphate Biosynthesis; Diterpenoids Biosynthesis
Sub-pathways: trans, trans-farnesyl diphosphate biosynthesis; mevalonate pathway I
Evidence: computational
